Organism: Candidatus Riesia pediculicola USDA. Proteins placed by automatic annotation (unreviewed entries).

Sub-pathway: phosphatidylglycerol from CDP-diacylglycerol
Step 2 of 2: phosphatidylglycerophosphatase (EC 3.1.3.27). Genes: RIEPE_0174 (D4G7Y2)
  a 1,2-diacyl-sn-glycero-3-phospho-(1'-sn-glycero-3'-phosphate) + H2O = a 1,2-diacyl-sn-glycero-3-phospho-(1'-sn-glycerol) + phosphate [RHEA:33751]

Pathway: phosphatidylglycerol biosynthesis (phospholipid metabolism) in Candidatus Riesia pediculicola USDA.
